Molybdopterin biosynthesis in Halalkalibacter okhensis

Class: Cofactor biosynthesis. Proteins placed by automatic annotation (unreviewed entries).

Member: molybdopterin molybdotransferase (EC 2.10.1.1). Genes: LQ50_15680 (A0A0B0II62)
  adenylyl-molybdopterin + molybdate = Mo-molybdopterin + AMP + H(+) [RHEA:35047]
Member: GTP 3',8-cyclase (EC 4.1.99.22). Genes: moaA (LQ50_15685, A0A0B0IEQ8)
  GTP + AH2 + S-adenosyl-L-methionine = (8S)-3',8-cyclo-7,8-dihydroguanosine 5'-triphosphate + 5'-deoxyadenosine + L-methionine + A + H(+) [RHEA:49576]
Member: cyclic pyranopterin monophosphate synthase (EC 4.6.1.17). Genes: moaC (LQ50_15695, A0A0B0IH08)
  (8S)-3',8-cyclo-7,8-dihydroguanosine 5'-triphosphate = cyclic pyranopterin phosphate + diphosphate [RHEA:49580]
Other members. Genes: LQ50_15665 (A0A0B0I9W7), LQ50_15690 (A0A0B0I9X1), LQ50_08265 (A0A0B0IHJ9), LQ50_05970 (A0A0B0IMQ3)
